A KEGG organism pathway
Organism: Ovis canadensis (bighorn sheep) (Eukaryotes > Animals > Mammals > Artiodactyla)
Projected from a reference pathway through KEGG orthologs, so not all of it need apply to this organism.
Only part of this genome's gene assignments is listed here.

Interactions and regulation (reference wiring, genes placed by orthology)
AMFR activates the complex of UBA52 group (UBA52, UBC, UBB, 138417555 [RP-L40e]) + MFN1 group (MFN1, MFN2, RHOT1, FKBP8) by ubiquitination.
TRAF2 activates the complex of UBA52 group + MFN1 group by ubiquitination.
The complex of PINK1 + TOMM40L/TOMM40 + TOMM20/TOMM20L/138435910 [TOM20] + TOMM7 activates ARIH1 and BECN2/BECN1.
ARIH1 activates the complex of UBA52 group + MFN1 group by ubiquitination.
PINK1 activates BCL2L1 by phosphorylation.
BCL2L1 inhibits PGAM5.
PGAM5 inhibits FUNDC1 by dephosphorylation.
FUNDC1 binds GABARAPL2/GABARAPL1/GABARAP.
MUL1 activates the complex of UBA52 group + MFN1 group by ubiquitination.
TBK1 activates CALCOCO2 by phosphorylation.
CALCOCO2 binds GABARAPL2/GABARAPL1/GABARAP.
USP30 inhibits MFN1 group.
MFN1 group binds TAX1BP1 and CALCOCO2.
TAX1BP1 binds GABARAPL2/GABARAPL1/GABARAP.
CSNK2B inhibits FUNDC1 by phosphorylation.
SRC inhibits FUNDC1 by phosphorylation.
ULK1 activates FUNDC1 and BNIP3 by phosphorylation.
BNIP3 binds GABARAPL2/GABARAPL1/GABARAP.
EIF2AK3 phosphorylates EIF2S1/138432526 [EIF2S1].
EIF2S1/138432526 [EIF2S1] activates ATF4/138445340 [ATF4].
KRAS group (KRAS, NRAS, MRAS, RRAS, RRAS2, 138434394 [RRAS2]) indirectly activates HIF1A.
HIF1A induces expression of BNIP3.
MAPK8/MAPK9/MAPK10 activates JUN by phosphorylation.
E2F1 induces expression of BNIP3.
RELA represses expression of BNIP3.
FKBP8 binds GABARAPL2/GABARAPL1/GABARAP.
MUL1 binds GABARAPL2/GABARAPL1/GABARAP.
PHB2 binds GABARAPL2/GABARAPL1/GABARAP.
NLRX1 binds GABARAPL2/GABARAPL1/GABARAP.
MTX1/MTX2/MTX3 binds GABARAPL2/GABARAPL1/GABARAP.
RABGEF1 activates RAB5A/RAB5B/RAB5C.
The complex of MON1B/MON1A + CCZ1 activates RAB7B.
TBC1D15/TBC1D17 activates RAB7B.

Genes
138417555: ubiquitin-large subunit ribosomal protein L40e [K02927]
UBA52 (138440680): ubiquitin-large subunit ribosomal protein L40e [K02927]
CSNK2B (138425399): casein kinase II subunit beta [K03115]
TRAF2 (138435304): TNF receptor-associated factor 2 [K03173; EC 2.3.2.27]
138432526: translation initiation factor 2 subunit 1 [K03237]
EIF2S1 (138443828): translation initiation factor 2 subunit 1 [K03237]
ATF4 (138437921): cyclic AMP-dependent transcription factor ATF-4 [K04374]
138445340: cyclic AMP-dependent transcription factor ATF-4 [K04374]
MAPK8 (138430308): mitogen-activated protein kinase 8/9/10 (c-Jun N-terminal kinase) [K04440; EC 2.7.11.24]
MAPK9 (138440071): mitogen-activated protein kinase 8/9/10 (c-Jun N-terminal kinase) [K04440; EC 2.7.11.24]
MAPK10 (138442181): mitogen-activated protein kinase 8/9/10 (c-Jun N-terminal kinase) [K04440; EC 2.7.11.24]
JUN (138441758): transcription factor AP-1 [K04448]
TP53 (138447469): tumor protein p53 [K04451]
BCL2L1 (138417627): Bcl-2-like 1 (apoptosis regulator Bcl-X) [K04570]
SP1 (138435734): transcription factor Sp1 [K04684]
RELA (138427043): transcription factor p65 [K04735]
TBK1 (138437440): TANK-binding kinase 1 [K05410; EC 2.7.11.10]
PINK1 (138434419): PTEN induced putative kinase 1 [K05688; EC 2.7.11.1]
SRC (138417162): tyrosine-protein kinase Src [K05704; EC 2.7.10.2]
MFN2 (138416047): mitofusin 2 [K06030; EC 3.6.5.-]
KRAS (138437725): GTPase KRas [K07827]
NRAS (138446533): GTPase NRas [K07828]
RRAS (138419086): Ras-related protein R-Ras [K07829]
RRAS2 (138420820): Ras-related protein R-Ras2 [K07830]
138434394: Ras-related protein R-Ras2 [K07830]
MRAS (138425986): Ras-related protein M-Ras [K07831]
RHOT1 (138414877): mitochondrial Rho GTPase 1 [K07870; EC 3.6.5.-]
RAB5A (138436662): Ras-related protein Rab-5A [K07887]
RAB5B (138437535): Ras-related protein Rab-5B [K07888]
RAB5C (138414336): Ras-related protein Rab-5C [K07889]
RAB7B (138415966): Ras-related protein Rab-7B [K07898]
HIF1A (138443791): hypoxia-inducible factor 1 alpha [K08268]
BECN2 (138415821): beclin [K08334]
BECN1 (138447613): beclin [K08334]
GABARAPL2 (138418360): GABA(A) receptor-associated protein [K08341]
GABARAPL1 (138437808): GABA(A) receptor-associated protein [K08341]
GABARAP (138447435): GABA(A) receptor-associated protein [K08341]
UBC (138422371): ubiquitin B/C [K08770]
UBB (138447482): ubiquitin B/C [K08770]
EIF2AK3 (138435550): eukaryotic translation initiation factor 2-alpha kinase 3 [K08860; EC 2.7.11.1]
TFE3 (138930259): transcription factor E3 [K09105]
FOXO3 (138444769): forkhead box protein O3 [K09408]
MITF (138424551): microphthalmia-associated transcription factor [K09455]
FKBP8 (138440683): FK506-binding protein 8 [K09574; EC 5.2.1.8]
AMFR (138418471): E3 ubiquitin-protein ligase AMFR [K10636; EC 2.3.2.36]
TOMM40L (138417101): mitochondrial import receptor subunit TOM40 [K11518]
TOMM40 (138418704): mitochondrial import receptor subunit TOM40 [K11518]
USP8 (138443694): ubiquitin carboxyl-terminal hydrolase 8 [K11839; EC 3.4.19.12]
USP30 (138422797): ubiquitin carboxyl-terminal hydrolase 30 [K11851; EC 3.4.19.12]
ARIH1 (138443359): ariadne-1 [K11968; EC 2.3.2.31]
NLRX1 (138421298): NLR family member X1 [K12653]
VCP (138433498): transitional endoplasmic reticulum ATPase [K13525]
BNIP3 (138427746): BCL2/adenovirus E1B 19 kDa protein-interacting protein 3 [K15464]
PGAM5 (138422343): serine/threonine-protein phosphatase PGAM5 [K15637; EC 3.1.3.16]
MUL1 (138433053): E3 ubiquitin-protein ligase MUL1 [K15688; EC 2.3.2.27]
PHB2 (138435988): prohibitin 2 [K17081]
E2F1 (138417659): transcription factor E2F1 [K17454]
TOMM20 (138429979): mitochondrial import receptor subunit TOM20 [K17770]
138435910: mitochondrial import receptor subunit TOM20 [K17770]
TOMM20L (138443763): mitochondrial import receptor subunit TOM20 [K17770]
TOMM7 (138439208): mitochondrial import receptor subunit TOM7 [K17771]
MTX1 (138433456): metaxin [K17776]
MTX2 (138433833): metaxin [K17776]
MTX3 (138444274): metaxin [K17776]
ATG9A (138432891): autophagy-related protein 9 [K17907]
ATG9B (138438974): autophagy-related protein 9 [K17907]
FUNDC1 (138930207): FUN14 domain-containing protein 1 [K17986]
TBC1D17 (138419095): TBC1 domain family member 17 [K19945]
RABGEF1 (138428905): Rab5 GDP/GTP exchange factor [K20131]
TBC1D15 (138437188): TBC1 domain family member 15 [K20168]
MON1B (138418364): vacuolar fusion protein MON1 [K20195]
MON1A (138424855): vacuolar fusion protein MON1 [K20195]
TAX1BP1 (138438827): Tax1-binding protein 1 [K21347]
CALCOCO2 (138415093): calcium-binding and coiled-coil domain-containing protein 2 [K21348]
MFN1 (138435294): mitofusin 1 [K21356; EC 3.6.5.-]
ULK1 (138422700): serine/threonine-protein kinase ULK1 [K21357; EC 2.7.11.1]
CCZ1 (138428757): vacuolar fusion protein CCZ1, animal type [K27045]

The pathway described above: Mitophagy - animal - Ovis canadensis (bighorn sheep)
KEGG pathway ocan04137
Class: Cellular Processes > Transport and catabolism
